Organism: Solanum lycopersicum
Source: MapMan bin assignment (PLAZA 5.0)

Genes assigned to this bin (2):
- LOC101261810 (lysine-specific demethylase JMJ21)
- LOC101267570 (arginine-specific demethylase JMJ22)

MapMan bin: Chromatin organisation > post-translational histone modification > histone lysine methylation > JmjC group histone demethylase activities > histone demethylase (JMJD6)
Identifier: 12.3.3.8.3
Parent bin: Chromatin organisation > post-translational histone modification > histone lysine methylation > JmjC group histone demethylase activities
